Organism: Malus domestica
Source: MapMan bin assignment (PLAZA 5.0)

Genes assigned to this bin (1):
- MD01G1082400

MapMan bin: Cell wall organisation > sporopollenin > biosynthesis > medium-chain fatty acid hydroxylase (DEX2)
Identifier: 21.8.1.7
Parent bin: Cell wall organisation > sporopollenin > biosynthesis
